# RNA biosynthesis > RNA polymerase II-dependent transcription > transcription co-activation > MEDIATOR complex > regulatory kinase module > component CycC

Organism: Oryza alta
Source: MapMan bin assignment (PLAZA 5.0)

Genes assigned to this bin (2):
- GWHGAZTO052181
- GWHGAZTO098595

Identifier: 15.3.4.4.4.4
Parent bin: RNA biosynthesis > RNA polymerase II-dependent transcription > transcription co-activation > MEDIATOR complex > regulatory kinase module
